S-adenosyl-L-methionine biosynthesis in Alaudala cheleensis

Class: Amino-acid biosynthesis. Proteins placed by automatic annotation (unreviewed entries).

Sub-pathway: S-adenosyl-L-methionine from L-methionine
Step 1 of 1: methionine adenosyltransferase (EC 2.5.1.6). Genes: Mat1a (ALACHE_R08435, A0A7L2BVQ9)
  L-methionine + ATP + H2O = S-adenosyl-L-methionine + phosphate + diphosphate [RHEA:21080]

Not placed at a step:
Other members. Genes: Mat2b (ALACHE_R05792, A0A7L2BW22)
